Organism: Oryza sativa Japonica Group
Source: MapMan bin assignment (MapMan store resource 541)

Genes assigned to this bin (33):
- LOC107275263 (CBL-interacting protein kinase 11-like)
- LOC107275871 (CBL-interacting protein kinase 22)
- LOC107277347 (CBL-interacting protein kinase 28)
- LOC4325161 (CBL-interacting protein kinase 1-like)
- LOC4325611 (CBL-interacting protein kinase 30-like)
- LOC4325613 (CBL-interacting protein kinase 12-like)
- LOC4326419 (CBL-interacting protein kinase 8-like)
- LOC4327092 (putative CBL-interacting protein kinase 13)
- LOC4327093 (CBL-interacting protein kinase 5-like)
- LOC4328383 (CBL-interacting protein kinase 26-like)
- LOC4328489 (CBL-interacting serine/threonine-protein kinase 21)
- LOC4331474 (CBL-interacting protein kinase 9)
- LOC4332665 (CBL-interacting protein kinase 31-like)
- LOC4332786 (CBL-interacting protein kinase 10-like)
- LOC4333514 (CBL-interacting protein kinase 7-like)
- LOC4337736 (CBL-interacting protein kinase 17-like)
- LOC4338083 (CBL-interacting protein kinase 20-like)
- LOC4338445 (CBL-interacting protein kinase 18-like)
- LOC4339306 (CBL-interacting protein kinase 19-like)
- LOC4341236 (CBL-interacting protein kinase 25-like)
- LOC4341477 (CBL-interacting protein kinase 24-like)
- LOC4344036 (CBL-interacting protein kinase 21-like)
- LOC4344285 (CBL-interacting protein kinase 29-like)
- LOC4344287 (CBL-interacting protein kinase 2-like)
- LOC4344342 (CBL-interacting protein kinase 3)
- LOC4345687 (CBL-interacting protein kinase 6-like)
- LOC4347071 (CBL-interacting protein kinase 16-like)
- LOC4347072 (putative CBL-interacting protein kinase 27)
- LOC4349594 (CBL-interacting protein kinase 15-like)
- LOC4349698 (CBL-interacting protein kinase 33-like)
- LOC4351307 (CBL-interacting protein kinase 14-like)
- LOC4351419 (CBL-interacting protein kinase 32-like)
- LOC_Os07g05620

MapMan bin: Multi-process regulation > calcium-dependent signalling > CBL-CIPK calcium sensor and kinase complex > CBL-dependent protein kinase (CIPK)
Identifier: 27.8.6.2
Parent bin: Multi-process regulation > calcium-dependent signalling > CBL-CIPK calcium sensor and kinase complex
